Histidine biosynthesis in Amycolatopsis mediterranei S699

Genome GCF_000220945.1 (Actinomycetota); 11 of 11 orthologous groups present.

- PrsA, Phosphoribosylpyrophosphate synthetase (COG0462; EC 2.7.6.1): RAM_RS00415 (WP_013222033.1, 316 aa), RAM_RS41465 (WP_013229964.1, 326 aa)
  D-ribose 5-phosphate + ATP = 5-phospho-alpha-D-ribose 1-diphosphate + AMP + H(+)
- HisG, ATP phosphoribosyltransferase (COG0040; EC 2.4.2.17): RAM_RS24645 (WP_013226744.1, 281 aa)
  1-(5-phospho-beta-D-ribosyl)-ATP + diphosphate = 5-phospho-alpha-D-ribose 1-diphosphate + ATP
- HisI2, Phosphoribosyl-ATP pyrophosphohydrolase (COG0140; EC 3.6.1.31): RAM_RS24650 (WP_013226745.1, 87 aa)
  1-(5-phospho-beta-D-ribosyl)-ATP + H2O = 1-(5-phospho-beta-D-ribosyl)-5'-AMP + diphosphate + H(+)
- HisI1, Phosphoribosyl-AMP cyclohydrolase (COG0139; EC 3.5.4.19): RAM_RS11530 (WP_013224158.1, 120 aa)
  1-(5-phospho-beta-D-ribosyl)-5'-AMP + H2O = 1-(5-phospho-beta-D-ribosyl)-5-[(5-phospho-beta-D-ribosylamino)methylideneamino]imidazole-4-carboxamide
- HisA, Phosphoribosylformimino-5-aminoimidazole carboxamide ribonucleotide (ProFAR) isomerase (COG0106; EC 5.3.1.16): RAM_RS11460 (WP_014466797.1, 245 aa)
  1-(5-phospho-beta-D-ribosyl)-5-[(5-phospho-beta-D-ribosylamino)methylideneamino]imidazole-4-carboxamide = 5-[(5-phospho-1-deoxy-D-ribulos-1-ylimino)methylamino]-1-(5-phospho-beta-D-ribosyl)imidazole-4-carboxamide
- HisF, Imidazole glycerol-phosphate, synthase subunit (COG0107; EC 4.3.2.10): RAM_RS11520 (WP_014466799.1, 257 aa)
  5-[(5-phospho-1-deoxy-D-ribulos-1-ylimino)methylamino]-1-(5-phospho-beta-D-ribosyl)imidazole-4-carboxamide + L-glutamine = D-erythro-1-(imidazol-4-yl)glycerol 3-phosphate + 5-amino-1-(5-phospho-beta-D-ribosyl)imidazole-4-carboxamide + L-glutamate + H(+)
- HisH, Imidazole glycerol-phosphate synthase, glutamine amidotransferase subunit (COG0118; EC 4.3.2.10): RAM_RS11455 (WP_013224143.1, 205 aa)
  5-[(5-phospho-1-deoxy-D-ribulos-1-ylimino)methylamino]-1-(5-phospho-beta-D-ribosyl)imidazole-4-carboxamide + L-glutamine = D-erythro-1-(imidazol-4-yl)glycerol 3-phosphate + 5-amino-1-(5-phospho-beta-D-ribosyl)imidazole-4-carboxamide + L-glutamate + H(+)
- HisB2, Imidazole glycerol-phosphate dehydratase (COG0131; EC 4.2.1.19): RAM_RS11385 (WP_013224129.1, 199 aa)
  D-erythro-1-(imidazol-4-yl)glycerol 3-phosphate = 3-(imidazol-4-yl)-2-oxopropyl phosphate + H2O
- HisB1/GmhB, Histidinol phosphatase, HAD superfamily (COG0241; EC 3.1.3.15): RAM_RS21420 (WP_013226110.1, 492 aa)
  L-histidinol phosphate + H2O = L-histidinol + phosphate
- HIS2, Histidinol phosphatase, PHP family (COG1387; EC 3.1.3.15): RAM_RS13245 (WP_013224498.1, 511 aa), RAM_RS23145 (WP_013226450.1, 278 aa), RAM_RS35150 (WP_013228756.1, 328 aa)
  L-histidinol phosphate + H2O = L-histidinol + phosphate
- HisD, Histidinol dehydrogenase (COG0141; EC 1.1.1.23): RAM_RS11375 (WP_013224127.1, 441 aa)
  L-histidinol + 2 NAD(+) + H2O = L-histidine + 2 NADH + 3 H(+)
